Sphingolipid pathway
Rattus norvegicus pathway, WikiPathways WP1422
This pathway was inferred from Homo sapiens pathway WP1422.gpml (WP1422_r137658) with a 88.0% conversion rate.
Classified as: sphingolipid metabolic pathway

The sphingolipid metabolites and genes (with the gene abbreviations shown in boxes, or enzyme names where gene names are ambiguous) are given for the condensation of serine and palmitoyl-CoA to form 3-ketosphinganine (3-ketoSa) by serine palmitoyltransferase, which is reduced to sphinganine (Sa), acylated to dihydroceramides, DHCer, by (DH)Cer synthases, and incorporated into more complex DH-sphingolipids (the 1-phosphate, DHCerP, sphingomyelins, DHSM, glucosylceramides, DHGlcCer, galactosylceramides, DHGalCer, lactosylceramides, DHLacCer, and sulfatides, or desaturated to Cer followed by headgroup addition. Also included are a number of the catabolic genes, e.g., sphingomyelinases, SMases, ceramidases, ASAH, sphingosine kinases, for the formation of sphinganine 1-phosphate (Sa1P) and sphingosine 1-phosphate (So1P), and phosphatases for the reverse reaction and the lyase that cleaves sphingoid base 1-phosphates to ethanolamine phosphate (EP), hexadecanal (C16:0al) and hexadecenal (C16:1al).

This pathway has been updated with information from Lipidmaps>Sphingolipids. Metabolites and proteins from this pathway are coloured orange and have a rounded rectangle shape (where an oval shape indicates that the node only occurs in the LipidMaps pathway). Reactions occurring in the lipidmaps pathways are coloured orange (where a dashed line indicates that the reaction only occurs in the LipidMaps pathway).

Interactions (the order is not curated; it follows the arrows of the diagram):
1. Serine + Palmityl-CoA => 3-ketosphinganine (catalysed by (Sptlc2, Sptlc3, Sptlc1))
2. 3-ketosphinganine -> Sphinganine (catalysed by Kdsr)
3. Sphinganine => Sa 1-phosphate (catalysed by (Sphk2, Sphk1))
4. Sphinganine + (CoA(16:0), CoA(18:0), CoA(20:0), CoA(22:0), CoA(24:0), CoA(24:1), CoA(26:0), CoA(26:1)) => Dihydroceramide (inhibited by Fumonisins B1)
5. Sa 1-phosphate => C16:0-al
6. Sa 1-phosphate -> Ethanolamine phosphate (catalysed by Sgpl1)
7. Sa 1-phosphate => Sphinganine (catalysed by (Sgpp2, Plpp1))
8. Dihydroceramide => Sphinganine (catalysed by (Asah2, Asah1, Acer1))
9. Dihydroceramide => Dihydrosphingosine (catalysed by CDase; PMID 18216770)
10. Dihydroceramide => Ceramides (catalysed by (DEGS2, DEGS1, Dihydroceramide desaturase))
11. Dihydroceramide => DHCer1P (catalysed by Cerk)
12. Dihydroceramide => DHGalCer (catalysed by Ugt8)
13. Dihydroceramide => DHGlcCer (catalysed by Ugcg, Cert1)
14. Dihydroceramide -> DHSM (catalysed by (Sgms1, Sgms2), Cert1)
15. Dihydrosphingosine => Dihydroceramide (catalysed by (DH)Cer synthases (CerS1, Cers6, Cers5, Cers4, Cers3, Cers2); PMID 18216770)
16. Ceramides => Sphingosine (catalysed by (Acer1, Asah1, Asah2))
17. Ceramides => Cer1P (catalysed by Cerk)
18. Ceramides => GalCer (catalysed by Ugt8, Cert1)
19. Ceramides => GlcCer (catalysed by Ugcg)
20. Ceramides => Sphingomyelin (catalysed by Cert1, (Sgms2, Sgms1))
21. Sphingosine => Sphingosine 1-phosphate (catalysed by (Sphk2, Sphk1))
22. Sphingosine => Ceramides (catalysed by (DH)Cer synthases (CerS1, Cers6, Cers5, Cers4, Cers3, Cers2))
23. Sphingosine 1-phosphate => C16:1-al (catalysed by S1P lyase)
24. Sphingosine 1-phosphate => Ethanolamine phosphate (catalysed by SoP lyase1)
25. Sphingosine 1-phosphate => Sphingosine (catalysed by (Plpp1, Sgpp2))
26. Cer1P => Ceramides (catalysed by (Ppp1ca, Phosphatase, PP2A (Ppp2cal1)))
27. GalCer => Sulfatide (catalysed by Gal3st1)
28. GlcCer => Ceramides (catalysed by (Gba (Gba1), Glucosylceramidase, Gba2))
29. GlcCer => Lactosylceramide (catalysed by B4galt6)
30. Sphingomyelin => Ceramides (catalysed by (Sgms2, Sgms1))
31. DHGalCer => DHST (catalysed by Gal3st1)
32. DHGlcCer => DHLacCer (catalysed by B4galt6)
33. DHSM -> Dihydroceramide (catalysed by (Sgms2, Sgms1))
34. 3-ketodihydroshpingosine => Dihydrosphingosine (catalysed by Kdsr)

Genes and proteins (30): Cers1, Asah2, Cers6, Sgpp2, Cers5, Sgms1, Cers4, Sptlc2, Gal3st1, Ppp1ca, Kdsr, Sptlc3, Cert1, B4galt6, Acer1, Asah1, Cerk, Sphk2, Cers3, Plpp1, Cers2, Sphk1, Sgms2, Sptlc1, Ppp2cal1, Gba1, Gba2, Ugt8, Ugcg, Sgpl1

Metabolites: Palmityl-CoA, C16:1-al, DHST, Sphinganine, Sphingosine, Dihydroceramide, Ceramides, DHCer1P, DHLacCer, 3-ketodihydroshpingosine, Ethanolamine phosphate, Fumonisins B1, DHSM, DHGlcCer, Sa 1-phosphate, 3-ketosphinganine, Serine, C16:0-al, Dihydrosphingosine, DHGalCer, Sphingosine 1-phosphate, Cer1P, GalCer, Sphingomyelin, GlcCer, Lactosylceramide, Sulfatide, DEGS2, DEGS1, Dihydroceramide desaturase, CoA(16:0), CoA(18:0), CoA(20:0), CoA(22:0), CoA(24:0), CoA(24:1), CoA(26:0), CoA(26:1)

Notes on components:
- Asah2: (dihydro)ceramide synthases
- DHST: Where does this abbreviation stand for? dihydrosterigmatocystin?!
- Ppp1ca: protein phosphatase 1 (PP1)
- Phosphatase: protein-serine/threonine phosphatase
- DHCer1P: C16 Dihydroceramide-1-Phosphate
- DHLacCer: C16 DihydroLactosylceramide
- Kdsr: 3-ketodihydrosphingosine reductase
- Acer1: (dihydro)ceramide synthases. ASAH3 is old name of ACER1
- DHSM: dihydrosphingomyelin
- Asah1: (dihydro)ceramide synthases
- DHGlcCer: C16 Dihydro-Glucosyl- ceramide
- Sa 1-phosphate: sphinganine-1-phosphate
- S1P lyase: sphingosine-1-phosphate (S1P) lyase
- DHGalCer: C16 Dihydro-GalactoCerebroside
- GlcCer: Glucosylceramide
- PP2A (Ppp2cal1): protein phosphatase 2A (PP2A)
- Gba (Gba1): protein phosphatase 1 (PP1)
- Glucosylceramidase: Glucosylceramidase
- Gba2: protein phosphatase 2A (PP2A)
- Ugcg: glucosylceramide synthase (GCS)
- Sgms2: Sphingomyelin synthase 2
- Sgms1: Sphingomyelin synthase 1
- Sgpl1: sphinganine-1-phosphate
References:
- Hannun YA et al. (2008) Principles of bioactive lipid signalling: lessons from sphingolipids. Nature reviews Molecular cell biology. PMID 18216770
- Merrill AH Jr et al. (2007) (Glyco)sphingolipidology: an amazing challenge and opportunity for systems biology. Trends Biochem Sci. PMID 17928229
- Merrill AH Jr et al. (2009) Sphingolipidomics: a valuable tool for understanding the roles of sphingolipids in biology and disease. J Lipid Res. PMID 19029065